# Vancomycin resistance - Streptomyces luomodiensis
KEGG pathway sluo01502
Organism: Streptomyces luomodiensis (Prokaryotes > Bacteria > Actinomycetota > Streptomyces)
The steps and any description are KEGG's general ones. This genome's genes are matched to them by orthology.
Class: Human Diseases > Drug resistance: antimicrobial

Genes
* PS467_06600: M15 family metallopeptidase [K08641; EC 3.4.13.22]
* PS467_29160: D-alanine--D-alanine ligase [K01921; EC 6.3.2.4]
* alr (PS467_24280): (GenBank) alanine racemase [K01775; EC 5.1.1.1]
* PS467_12185: UDP-N-acetylmuramoyl-tripeptide--D-alanyl-D-alanine ligase [K01929; EC 6.3.2.10]
* mraY (PS467_12180): (GenBank) phospho-N-acetylmuramoyl-pentapeptide-transferase [K01000; EC 2.7.8.13]
* murG (PS467_12165): (GenBank) undecaprenyldiphospho-muramoylpentapeptide beta-N-acetylglucosaminyltransferase [K02563; EC 2.4.1.227]
* PS467_25795: UDP-N-acetylglucosamine--N-acetylmuramyl-(pentapeptide) pyrophosphoryl-undecaprenol N-acetylglucosamine transferase [K02563; EC 2.4.1.227]
* PS467_12900: endonuclease/exonuclease/phosphatase family protein [K18353]
* PS467_38295: endonuclease/exonuclease/phosphatase family protein [K18353]
